Protein sumoylation in Aspergillus caelatus

Class: Protein modification. Proteins placed by automatic annotation (unreviewed entries).

Other members. Genes: BDV27DRAFT_135177 (A0A5N6ZQZ2), BDV27DRAFT_74585 (A0A5N7ABR4), BDV27DRAFT_120831 (A0A5N7AHZ3)
